Naphthalene degradation - Nocardia wallacei
KEGG pathway nwl00626
Organism: Nocardia wallacei (Prokaryotes > Bacteria > Actinomycetota > Nocardia)
Derived from the reference map by orthology, which does not show that the pathway is active here.
Class: Metabolism > Xenobiotics biodegradation and metabolism

## Reactions
  1-Hydroxymethylnaphthalene => 1-Naphthaldehyde. 1-Hydroxymethylnaphthalene + NAD+ <=> 1-Naphthaldehyde + NADH + H+ (R06917, EC 1.1.1.1). Catalysed by alcohol dehydrogenase, propanol-preferring: NWFMUON74_33920, NWFMUON74_42640.
  (2-Naphthyl)methanol => 2-Naphthaldehyde. (2-Naphthyl)methanol + NAD+ <=> 2-Naphthaldehyde + NADH + H+ (R06927, EC 1.1.1.1). Catalysed by alcohol dehydrogenase, propanol-preferring: NWFMUON74_33920, NWFMUON74_42640.
